(R)-pantothenate biosynthesis in Gulbenkiania mobilis

Class: Cofactor biosynthesis. Proteins placed by automatic annotation (unreviewed entries).

Sub-pathway: (R)-pantoate from 3-methyl-2-oxobutanoate
Step 1 of 2: 3-methyl-2-oxobutanoate hydroxymethyltransferase (EC 2.1.2.11). Genes: panB (Ga0061063_2494, A0A0K6H4X3)
  (6R)-5,10-methylene-5,6,7,8-tetrahydrofolate + 3-methyl-2-oxobutanoate + H2O = 2-dehydropantoate + (6S)-5,6,7,8-tetrahydrofolate [RHEA:11824]

Sub-pathway: beta-alanine from L-aspartate
Step 1 of 1: aspartate 1-decarboxylase (EC 4.1.1.11). Genes: panD (Ga0061063_2492, A0A0K6H451)
  L-aspartate + H(+) = beta-alanine + CO2 [RHEA:19497]

Sub-pathway: (R)-pantothenate from (R)-pantoate and beta-alanine
Step 1 of 1: pantoate--beta-alanine ligase (AMP-forming) (EC 6.3.2.1). Genes: panC (Ga0061063_2493, A0A0K6H4M1)
  (R)-pantoate + beta-alanine + ATP = (R)-pantothenate + AMP + diphosphate + H(+) [RHEA:10912]
